Urea cycle in Bacteroides uniformis ERR2230138
Subsystem of AGORA2 Bacteroides uniformis ERR2230138, a genome-scale metabolic model of Bacteroides uniformis ERR2230138, version 2.01. It holds 3 reactions and 2 genes.

1. Acetylornithine deacetylase, reversible, EC 3.5.1.14, 3.5.1.16
   N(2)-acetyl-L-ornithine + H2O <-> Acetate + Ornithine  (cytosol)
   Genes: ERR2230138.contigs.RAST.CDS.3665
   MetaNetX MNXR30607

2. N-acetyl-g-glutamyl-phosphate reductase, EC 1.2.1.38
   2-acetamido-5-oxopentanoate + NADP+ + phosphate <-> N-acetyl-L-gamma-glutamyl phosphate(3-) + H+ + NADPH  (cytosol)
   Genes: ERR2230138.contigs.RAST.CDS.3808
   MetaNetX MNXR571

3. L-Glutamate 5-Semialdehyde Dehydratase (Spontaneous)
   L-Glutamate 5-semialdehyde -> 1-Pyrroline-5-carboxylate + H2O + H+  (cytosol)
   Rhea 28237; KEGG R03314; MetaNetX MNXR99897

Genes: ERR2230138.contigs.RAST.CDS.3665, ERR2230138.contigs.RAST.CDS.3808